Organism: Candidatus Pantoea floridensis. Proteins placed by automatic annotation (unreviewed entries).

Sub-pathway: L-serine from 3-phospho-D-glycerate
Step 1 of 3: phosphoglycerate dehydrogenase (EC 1.1.1.95); 2-oxoglutarate reductase (EC 1.1.1.399). Genes: SAMN06273570_2605 (A0A286BVN5)
  (2R)-3-phosphoglycerate + NAD(+) = 3-phosphooxypyruvate + NADH + H(+) [RHEA:12641]
  (R)-2-hydroxyglutarate + NAD(+) = 2-oxoglutarate + NADH + H(+) [RHEA:49612]
Step 2 of 3: phosphoserine transaminase (EC 2.6.1.52). Genes: serC (SAMN06273570_0412, A0A286BNH7)
  O-phospho-L-serine + 2-oxoglutarate = 3-phosphooxypyruvate + L-glutamate [RHEA:14329]
  4-(phosphooxy)-L-threonine + 2-oxoglutarate = (R)-3-hydroxy-2-oxo-4-phosphooxybutanoate + L-glutamate [RHEA:16573]
Step 3 of 3: phosphoserine phosphatase (EC 3.1.3.3). Genes: SAMN06273570_1190 (A0A286BRV0)
  O-phospho-D-serine + H2O = D-serine + phosphate [RHEA:24873]
  O-phospho-L-serine + H2O = L-serine + phosphate [RHEA:21208]

Pathway: L-serine biosynthesis (amino-acid biosynthesis) in Candidatus Pantoea floridensis.
